Glycerol degradation via glycerol kinase pathway in Natronosporangium hydrolyticum

Class: Polyol metabolism. Proteins placed by automatic annotation (unreviewed entries).

Sub-pathway: sn-glycerol 3-phosphate from glycerol
Step 1 of 1: glycerol kinase (EC 2.7.1.30). Genes: glpK (JQS43_20720, A0A895YEV1), glpK (JQS43_09795, A0A895YF94), glpK (JQS43_09780, A0A895YG33), glpK (JQS43_05075, A0A895YK54)
  glycerol + ATP = sn-glycerol 3-phosphate + ADP + H(+) [RHEA:21644]
